Bacterial secretion system - Borreliella garinii CIP 103362
KEGG pathway bgc03070
Organism: Borreliella garinii CIP 103362 (Prokaryotes > Bacteria > Spirochaetota > Borreliella)
Derived from the reference map by orthology, which does not show that the pathway is active here.
Class: Environmental Information Processing > Membrane transport

[Genes]
  BLA33_00975: protein-export membrane protein SecD [K03072]
  BLA33_00970: protein-export membrane protein SecF [K03074]
  BLA33_02335: preprotein translocase subunit SecE [K03073]
  BLA33_04010: preprotein translocase subunit SecG [K03075]
  BLA33_01775: preprotein translocase subunit SecY [K03076]
  BLA33_00980: preprotein translocase subunit YajC [K03210]
  BLA33_02075: membrane protein insertase YidC [K03217]
  BLA33_03530: preprotein translocase subunit SecA [K03070; EC 7.4.2.8]
  BLA33_03900: signal recognition particle-docking protein FtsY [K03110]
  BLA33_00765: signal recognition particle protein [K03106; EC 3.6.5.4]
